A KEGG organism pathway
Organism: Methanobrevibacter olleyae (Prokaryotes > Archaea > Methanobacteriota > Methanobrevibacter)
The steps and any description are KEGG's general ones. This genome's genes are matched to them by orthology.

## Reaction sequence 1
Step 1: L-Glutamine => Carbamoyl phosphate. 2 ATP + L-Glutamine + HCO3- + H2O <=> 2 ADP + Orthophosphate + L-Glutamate + Carbamoyl phosphate (R00575, EC 6.3.5.5). Catalysed by carbamoyl-phosphate synthase large subunit: YLM1_1250; carbamoyl-phosphate synthase small subunit: YLM1_1251.
Step 2: Carbamoyl phosphate => N-Carbamoyl-L-aspartate. Carbamoyl phosphate + L-Aspartate <=> Orthophosphate + N-Carbamoyl-L-aspartate (R01397, EC 2.1.3.2). Catalysed by aspartate carbamoyltransferase catalytic subunit: YLM1_1609; aspartate carbamoyltransferase regulatory subunit: YLM1_1182.
Step 3: N-Carbamoyl-L-aspartate <=> (S)-Dihydroorotate. (S)-Dihydroorotate + H2O <=> N-Carbamoyl-L-aspartate (R01993, EC 3.5.2.3). Catalysed by dihydroorotase: YLM1_1360.
Step 4: (S)-Dihydroorotate <=> Orotate. (S)-Dihydroorotate + NAD+ <=> Orotate + H+ + NADH (R01869, EC 1.3.1.14). Catalysed by dihydroorotate dehydrogenase electron transfer subunit: YLM1_1424; dihydroorotate dehydrogenase (NAD+) catalytic subunit: YLM1_1425.
Step 5: Orotate + 5-Phospho-alpha-D-ribose 1-diphosphate <=> Orotidine 5'-phosphate. Orotidine 5'-phosphate + Diphosphate <=> Orotate + 5-Phospho-alpha-D-ribose 1-diphosphate (R01870, EC 2.4.2.10). Catalysed by orotate phosphoribosyltransferase: YLM1_1243.
Step 6: Orotidine 5'-phosphate => UMP. Orotidine 5'-phosphate <=> UMP + CO2 (R00965, EC 4.1.1.23). Catalysed by orotidine-5'-phosphate decarboxylase: YLM1_0598.

## Reaction sequence 2
Step 1: UMP <=> UDP. ATP + UMP <=> ADP + UDP (R00158, EC 2.7.4.22). Catalysed by uridylate kinase: YLM1_0364.
Step 2: UDP <=> UTP. ATP + UDP <=> ADP + UTP (R00156, EC 2.7.4.6). Catalysed by nucleoside-diphosphate kinase: YLM1_0987.
Step 3: UTP => CTP. ATP + UTP + Ammonia <=> ADP + Orthophosphate + CTP (R00571, EC 6.3.4.2). Catalysed by CTP synthase: YLM1_0662. Alternatively: ATP + UTP + L-Glutamine + H2O <=> ADP + Orthophosphate + CTP + L-Glutamate (R00573, EC 6.3.4.2). Catalysed by CTP synthase: YLM1_0662.
Step 4: CTP <=> CDP. ATP + CDP <=> ADP + CTP (R00570, EC 2.7.4.6). Catalysed by nucleoside-diphosphate kinase: YLM1_0987.

## Reaction sequence 3 (genes listed for only part of it)
Step 1: UDP => dUDP. Reaction R02018. No gene is listed for this step.
Step 2: dUDP <=> dUTP. ATP + dUDP <=> ADP + dUTP (R02331, EC 2.7.4.6). Catalysed by nucleoside-diphosphate kinase: YLM1_0987.
Step 3: dUTP => dUMP. dUTP + H2O <=> dUMP + Diphosphate (R02100, EC 3.6.1.23). Catalysed by dUTP diphosphatase: YLM1_0593.
Step 4: dUMP => dTMP. dUMP + 5,10-Methylenetetrahydrofolate <=> Dihydrofolate + dTMP (R02101, EC 2.1.1.45). Catalysed by thymidylate synthase: YLM1_1714.
Step 5: dTMP => dTDP. ATP + dTMP <=> ADP + dTDP (R02094, EC 2.7.4.9). Catalysed by dTMP kinase: YLM1_0676, YLM1_0247.
Step 6: dTDP <=> dTTP. ATP + dTDP <=> ADP + dTTP (R02093, EC 2.7.4.6). Catalysed by nucleoside-diphosphate kinase: YLM1_0987.

## Further reactions
- Uracil => UMP. UMP + Diphosphate <=> Uracil + 5-Phospho-alpha-D-ribose 1-diphosphate (R00966, EC 2.4.2.9). Catalysed by uracil phosphoribosyltransferase: YLM1_0861.
- UMP => Uridine. UMP + H2O <=> Uridine + Orthophosphate (R00963, EC 3.1.3.5). Catalysed by 5'/3'-nucleotidase: YLM1_1715, YLM1_0088.
- dUMP => dUDP. ATP + dUMP <=> ADP + dUDP (R02098, EC 2.7.4.9). Catalysed by dTMP kinase: YLM1_0676, YLM1_0247.
- dUMP => Deoxyuridine. dUMP + H2O <=> Deoxyuridine + Orthophosphate (R02102, EC 3.1.3.5). Catalysed by 5'/3'-nucleotidase: YLM1_1715, YLM1_0088.
- dTMP => Thymidine. dTMP + H2O <=> Thymidine + Orthophosphate (R01569, EC 3.1.3.5). Catalysed by 5'/3'-nucleotidase: YLM1_1715, YLM1_0088.
- UTP => dUTP. UTP + Formate <=> dUTP + CO2 + H2O (R11635, EC 1.1.98.6). Catalysed by ribonucleoside-triphosphate reductase (formate): YLM1_0011.
- Cytosine => Uracil. Cytosine + H2O <=> Uracil + Ammonia (R00974, EC 3.5.4.1). Catalysed by cytosine/creatinine deaminase: YLM1_1629.
- Cytidine => CMP. ATP + Cytidine <=> ADP + CMP (R00513, EC 2.7.1.213). Catalysed by nucleoside kinase: YLM1_0015.
- CMP => Cytidine. CMP + H2O <=> Cytidine + Orthophosphate (R00511, EC 3.1.3.5). Catalysed by 5'/3'-nucleotidase: YLM1_1715, YLM1_0088.
- CMP <=> CDP. ATP + CMP <=> ADP + CDP (R00512, EC 2.7.4.25). Catalysed by CMP/dCMP kinase: YLM1_0465.
- dCDP <=> dCTP. ATP + dCDP <=> ADP + dCTP (R02326, EC 2.7.4.6). Catalysed by nucleoside-diphosphate kinase: YLM1_0987.
- dCMP => Deoxycytidine. dCMP + H2O <=> Deoxycytidine + Orthophosphate (R01664, EC 3.1.3.5). Catalysed by 5'/3'-nucleotidase: YLM1_1715, YLM1_0088.
- dCMP <=> dCDP. ATP + dCMP <=> ADP + dCDP (R01665, EC 2.7.4.25). Catalysed by CMP/dCMP kinase: YLM1_0465.
- 2'-Deoxy-5-hydroxymethylcytidine-5'-diphosphate => 2'-Deoxy-5-hydroxymethylcytidine-5'-triphosphate. 2'-Deoxy-5-hydroxymethylcytidine-5'-diphosphate + ATP <=> 2'-Deoxy-5-hydroxymethylcytidine-5'-triphosphate + ADP (R00139, EC 2.7.4.6). Catalysed by nucleoside-diphosphate kinase: YLM1_0987.
- dCTP => dUTP. dCTP + H2O <=> dUTP + Ammonia (R02325, EC 3.5.4.13). Catalysed by dCTP deaminase: YLM1_0291.
- CTP => dCTP. CTP + Formate <=> dCTP + CO2 + H2O (R11636, EC 1.1.98.6). Catalysed by ribonucleoside-triphosphate reductase (formate): YLM1_0011.
- 5-Methylcytosine => Thymine. 5-Methylcytosine + H2O <=> Thymine + Ammonia (R01411, EC 3.5.4.1). Catalysed by cytosine/creatinine deaminase: YLM1_1629.
- 3'-UMP => Uridine. 3'-UMP + H2O <=> Uridine + Orthophosphate (R01877, EC 3.1.3.6). Catalysed by 5'/3'-nucleotidase: YLM1_1715, YLM1_0088.
- 3'-CMP => Cytidine. 3'-CMP + H2O <=> Cytidine + Orthophosphate (R02370, EC 3.1.3.6). Catalysed by 5'/3'-nucleotidase: YLM1_1715, YLM1_0088.

Name of this pathway: Pyrimidine metabolism - Methanobrevibacter olleyae
KEGG pathway mol00240
Class: Metabolism > Nucleotide metabolism

## Modules complete in this genome
- De novo pyrimidine biosynthesis, glutamine (+ PRPP) => UMP (M00051)
- Pyrimidine ribonucleotide biosynthesis, UMP => UDP/UTP,CDP/CTP (M00052)
